EMBL GEMs Fervidobacterium gondwanense DSM 13020: Glycerophospholipid metabolism
Organism: Fervidobacterium gondwanense DSM 13020
109 reactions and 11 genes.
The model file names no subsystems; reactions are grouped by the subsystem or pathway that their identifiers have in BiGG, VMH, KEGG or MetaCyc, so a group may be only a fragment of its pathway.

1. Acyl-(acyl carrier protein):phosphate acyltransferase (C12:0)
   Dodecanoyl-ACP (n-C12:0ACP) + H+ + Phosphate -> Acyl carrier protein + Dodecanoly-phosphate (n-C12:0)  (cytosol)
   Genes: plsX

2. Acyl-phosphate:glycerol-3-phosphate acyltransferase (C12:0)
   Dodecanoly-phosphate (n-C12:0) + Glycerol 3-phosphate -> 1-dodecanoyl-sn-glycerol 3-phosphate + H+ + Phosphate  (cytosol)
   Genes: QO060_RS04890 or plsY

3. 1-tetradecanoyl-sn-glycerol 3-phosphate O-acyltransferase (n-C12:0), EC 2.3.1.51
   1-dodecanoyl-sn-glycerol 3-phosphate + Dodecanoyl-ACP (n-C12:0ACP) -> Acyl carrier protein + 1,2-didodecanoyl-sn-glycerol 3-phosphate  (cytosol)

4. CDP-diacylglycerol synthetase (n-C12:0), EC 2.7.7.41
   CTP + H+ + 1,2-didodecanoyl-sn-glycerol 3-phosphate -> CDP-1,2-didodecanoylglycerol + Diphosphate  (cytosol)
   Genes: WP_084634335.1

5. Phosphatidylglycerol synthase (n-C12:0), EC 2.7.8.5
   CDP-1,2-didodecanoylglycerol + Glycerol 3-phosphate -> CMP + H+ + Phosphatidylglycerophosphate (didodecanoyl, n-C12:0)  (cytosol)
   Genes: WP_072759456.1

6. Phosphatidylglycerol phosphate phosphatase (n-C14:0), EC 3.1.3.27
   H2O + Phosphatidylglycerophosphate (didodecanoyl, n-C12:0) -> Phosphatidylglycerol (didodecanoyl, n-C12:0) + Phosphate  (cytosol)

7. Phosphatidylserine syntase (n-C12:0), EC 2.7.8.8
   CDP-1,2-didodecanoylglycerol + L-Serine -> CMP + H+ + Phosphatidylserine (didodecanoyl, n-C12:0)  (cytosol)

8. Phosphatidylserine decarboxylase (n-C12:0), EC 4.1.1.65
   H+ + Phosphatidylserine (didodecanoyl, n-C12:0) -> CO2 + Phosphatidylethanolamine (didodecanoyl, n-C12:0)  (cytosol)

9. Acyl-(acyl carrier protein):phosphate acyltransferase (C14:0)
   H+ + Myristoyl-ACP (n-C14:0ACP) + Phosphate -> Acyl carrier protein + Tetradecanoyl-phosphate (n-C14:0)  (cytosol)
   Genes: plsX

10. Acyl-phosphate:glycerol-3-phosphate acyltransferase (C14:0)
   Glycerol 3-phosphate + Tetradecanoyl-phosphate (n-C14:0) -> 1-tetradecanoyl-sn-glycerol 3-phosphate + H+ + Phosphate  (cytosol)
   Genes: QO060_RS04890 or plsY

11. 1-tetradecanoyl-sn-glycerol 3-phosphate O-acyltransferase (n-C14:0), EC 2.3.1.51
   1-tetradecanoyl-sn-glycerol 3-phosphate + Myristoyl-ACP (n-C14:0ACP) -> Acyl carrier protein + 1,2-ditetradecanoyl-sn-glycerol 3-phosphate  (cytosol)

12. CDP-diacylglycerol synthetase (n-C14:0), EC 2.7.7.41
   CTP + H+ + 1,2-ditetradecanoyl-sn-glycerol 3-phosphate -> CDP-1,2-ditetradecanoylglycerol + Diphosphate  (cytosol)
   Genes: WP_084634335.1

13. Phosphatidylglycerol synthase (n-C14:0)
   CDP-1,2-ditetradecanoylglycerol + Glycerol 3-phosphate -> CMP + H+ + Phosphatidylglycerophosphate (ditetradecanoyl, n-C14:0)  (cytosol)
   Genes: WP_072759456.1

14. Phosphatidylglycerol phosphate phosphatase (n-C14:0)
   H2O + Phosphatidylglycerophosphate (ditetradecanoyl, n-C14:0) -> Phosphatidylglycerol (ditetradecanoyl, n-C14:0) + Phosphate  (cytosol)

15. Phosphatidylserine syntase (n-C14:0)
   CDP-1,2-ditetradecanoylglycerol + L-Serine -> CMP + H+ + Phosphatidylserine (ditetradecanoyl, n-C14:0)  (cytosol)

16. Phosphatidylserine decarboxylase (n-C14:0)
   H+ + Phosphatidylserine (ditetradecanoyl, n-C14:0) -> CO2 + Phosphatidylethanolamine (ditetradecanoyl, n-C14:0)  (cytosol)

17. Acyl-(acyl carrier protein):phosphate acyltransferase (C14:1)
   H+ + Phosphate + Cis-tetradec-7-enoyl-[acyl-carrier protein] (n-C14:1) -> Acyl carrier protein + Tetradecanoyl-phosphate (n-C14:1)  (cytosol)
   Genes: plsX

18. Acylphosphatase (C14:1)
   H2O + Tetradecanoyl-phosphate (n-C14:1) -> 2 H+ + Phosphate + Tetradecenoate (n-C14:1)  (cytosol)

19. 2-acyl-glycerophospho-ethanolamine acyltransferase (n-C14:1)
   2-Acyl-sn-glycero-3-phosphoethanolamine (n-C14:1) + ATP + Tetradecenoate (n-C14:1) -> AMP + Phosphatidylethanolamine (ditetradec-7-enoyl, n-C14:1) + Diphosphate  (cytosol)

20. Acyl-(acyl carrier protein):phosphate acyltransferase (C16:0)
   H+ + Palmitoyl-ACP (n-C16:0ACP) + Phosphate -> Acyl carrier protein + Hexadecanoyl-phosphate (n-C16:0)  (cytosol)
   Genes: plsX

21. Acyl-phosphate:glycerol-3-phosphate acyltransferase (C16:0)
   Glycerol 3-phosphate + Hexadecanoyl-phosphate (n-C16:0) -> 1-hexadecanoyl-sn-glycerol 3-phosphate + H+ + Phosphate  (cytosol)
   Genes: QO060_RS04890 or plsY

22. 1-hexadecanoyl-sn-glycerol 3-phosphate O-acyltransferase (n-C16:0), EC 2.3.1.51
   1-hexadecanoyl-sn-glycerol 3-phosphate + Palmitoyl-ACP (n-C16:0ACP) -> Acyl carrier protein + 1,2-dihexadecanoyl-sn-glycerol 3-phosphate  (cytosol)
   Genes: WP_072760937.1

23. CDP-diacylglycerol synthetase (n-C16:0), EC 2.7.7.41
   CTP + H+ + 1,2-dihexadecanoyl-sn-glycerol 3-phosphate -> CDP-1,2-dihexadecanoylglycerol + Diphosphate  (cytosol)
   Genes: QO060_RS09970 or WP_084634335.1

24. Phosphatidylglycerol synthase (n-C16:0), EC 2.7.8.5
   CDP-1,2-dihexadecanoylglycerol + Glycerol 3-phosphate -> CMP + H+ + Phosphatidylglycerophosphate (dihexadecanoyl, n-C16:0)  (cytosol)
   Genes: WP_072759456.1

25. Phosphatidylglycerol phosphate phosphatase (n-C16:0), EC 3.1.3.27
   H2O + Phosphatidylglycerophosphate (dihexadecanoyl, n-C16:0) -> Phosphatidylglycerol (dihexadecanoyl, n-C16:0) + Phosphate  (cytosol)

26. Phosphatidylserine syntase (n-C16:0), EC 2.7.8.8
   CDP-1,2-dihexadecanoylglycerol + L-Serine -> CMP + H+ + Phosphatidylserine (dihexadecanoyl, n-C16:0)  (cytosol)

27. Phosphatidylserine decarboxylase (n-C16:0), EC 4.1.1.65
   H+ + Phosphatidylserine (dihexadecanoyl, n-C16:0) -> CO2 + Phosphatidylethanolamine (dihexadecanoyl, n-C16:0)  (cytosol)

28. Acyl-(acyl carrier protein):phosphate acyltransferase (C16:1)
   H+ + Cis-hexadec-9-enoyl-[acyl-carrier protein] (n-C16:1) + Phosphate -> Acyl carrier protein + Hexadecanoyl-phosphate (n-C16:1)  (cytosol)
   Genes: plsX

29. Acyl-phosphate:glycerol-3-phosphate acyltransferase (C16:1)
   Glycerol 3-phosphate + Hexadecanoyl-phosphate (n-C16:1) -> 1-hexadec-9-enoyl-sn-glycerol 3-phosphate + H+ + Phosphate  (cytosol)
   Genes: QO060_RS04890 or plsY

30. 1-hexadec-7-enoyl-sn-glycerol 3-phosphate O-acyltransferase (n-C16:1), EC 2.3.1.51
   1-hexadec-9-enoyl-sn-glycerol 3-phosphate + Cis-hexadec-9-enoyl-[acyl-carrier protein] (n-C16:1) -> Acyl carrier protein + 1,2-dihexadec-9-enoyl-sn-glycerol 3-phosphate  (cytosol)

31. CDP-diacylglycerol synthetase (n-C16:1), EC 2.7.7.41
   CTP + H+ + 1,2-dihexadec-9-enoyl-sn-glycerol 3-phosphate -> CDP-1,2-dihexadec-9-enoylglycerol + Diphosphate  (cytosol)
   Genes: WP_084634335.1

32. Phosphatidylserine syntase (n-C16:1), EC 2.7.8.8
   CDP-1,2-dihexadec-9-enoylglycerol + L-Serine -> CMP + H+ + Phosphatidylserine (dihexadec-9-enoyl, n-C16:1)  (cytosol)

33. Phosphatidylserine decarboxylase (n-C16:1), EC 4.1.1.65
   H+ + Phosphatidylserine (dihexadec-9-enoyl, n-C16:1) -> CO2 + Phosphatidylethanolamine (dihexadec-9enoyl, n-C16:1)  (cytosol)

34. Acyl-(acyl carrier protein):phosphate acyltransferase (C18:0)
   H+ + Octadecanoyl-ACP (n-C18:0ACP) + Phosphate -> Acyl carrier protein + Octadecanoyl-phosphate (n-C18:0)  (cytosol)
   Genes: plsX

35. Acyl-phosphate:glycerol-3-phosphate acyltransferase (C18:0)
   Glycerol 3-phosphate + Octadecanoyl-phosphate (n-C18:0) -> 1-octadecanoyl-sn-glycerol 3-phosphate + H+ + Phosphate  (cytosol)
   Genes: QO060_RS04890 or plsY

36. 1-octadecanoyl-sn-glycerol 3-phosphate O-acyltransferase (n-C18:0), EC 2.3.1.51
   1-octadecanoyl-sn-glycerol 3-phosphate + Octadecanoyl-ACP (n-C18:0ACP) -> Acyl carrier protein + 1,2-dioctadecanoyl-sn-glycerol 3-phosphate  (cytosol)

37. CDP-diacylglycerol synthetase (n-C18:0), EC 2.7.7.41
   CTP + H+ + 1,2-dioctadecanoyl-sn-glycerol 3-phosphate -> CDP-1,2-dioctadecanoylglycerol + Diphosphate  (cytosol)
   Genes: WP_084634335.1

38. Phosphatidylglycerol synthase (n-C18:0), EC 2.7.8.5
   CDP-1,2-dioctadecanoylglycerol + Glycerol 3-phosphate -> CMP + H+ + Phosphatidylglycerophosphate (dioctadecanoyl, n-C18:0)  (cytosol)
   Genes: WP_072759456.1

39. Phosphatidylglycerol phosphate phosphatase (n-C18:0), EC 3.1.3.27
   H2O + Phosphatidylglycerophosphate (dioctadecanoyl, n-C18:0) -> Phosphatidylglycerol (dioctadecanoyl, n-C18:0) + Phosphate  (cytosol)

40. Phosphatidylserine syntase (n-C18:0), EC 2.7.8.8
   CDP-1,2-dioctadecanoylglycerol + L-Serine -> CMP + H+ + Phosphatidylserine (dioctadecanoyl, n-C18:0)  (cytosol)

41. Phosphatidylserine decarboxylase (n-C18:0), EC 4.1.1.65
   H+ + Phosphatidylserine (dioctadecanoyl, n-C18:0) -> CO2 + Phosphatidylethanolamine (dioctadecanoyl, n-C18:0)  (cytosol)

42. Acyl-(acyl carrier protein):phosphate acyltransferase (C18:1)
   H+ + Cis-octadec-11-enoyl-[acyl-carrier protein] (n-C18:1) + Phosphate -> Acyl carrier protein + Octadecanoyl-phosphate (n-C18:1)  (cytosol)
   Genes: plsX

43. Acyl-phosphate:glycerol-3-phosphate acyltransferase (C18:1)
   Glycerol 3-phosphate + Octadecanoyl-phosphate (n-C18:1) -> 1-octadec-11-enoyl-sn-glycerol 3-phosphate + H+ + Phosphate  (cytosol)
   Genes: QO060_RS04890 or plsY

44. 1-octadec-7-enoyl-sn-glycerol 3-phosphate O-acyltransferase (n-C18:1), EC 2.3.1.51
   1-octadec-11-enoyl-sn-glycerol 3-phosphate + Cis-octadec-11-enoyl-[acyl-carrier protein] (n-C18:1) -> Acyl carrier protein + 1,2-dioctadec-11-enoyl-sn-glycerol 3-phosphate  (cytosol)

45. CDP-diacylglycerol synthetase (n-C18:1), EC 2.7.7.41
   CTP + H+ + 1,2-dioctadec-11-enoyl-sn-glycerol 3-phosphate -> CDP-1,2-dioctadec-11-enoylglycerol + Diphosphate  (cytosol)
   Genes: WP_084634335.1

46. Phosphatidylglycerol synthase (n-C18:1), EC 2.7.8.5
   CDP-1,2-dioctadec-11-enoylglycerol + Glycerol 3-phosphate -> CMP + H+ + Phosphatidylglycerophosphate (dioctadec-11-enoyl, n-C18:1)  (cytosol)
   Genes: WP_072759456.1

47. Phosphatidylglycerol phosphate phosphatase (n-C18:1), EC 3.1.3.27
   H2O + Phosphatidylglycerophosphate (dioctadec-11-enoyl, n-C18:1) -> Phosphatidylglycerol (dioctadec-11-enoyl, n-C18:1) + Phosphate  (cytosol)

48. Phosphatidylserine syntase (n-C18:1), EC 2.7.8.8
   CDP-1,2-dioctadec-11-enoylglycerol + L-Serine -> CMP + H+ + Phosphatidylserine (dioctadec-11-enoyl, n-C18:1)  (cytosol)

49. Phosphatidylserine decarboxylase (n-C18:1), EC 4.1.1.65
   H+ + Phosphatidylserine (dioctadec-11-enoyl, n-C18:1) -> CO2 + Phosphatidylethanolamine (dioctadec-11-enoyl, n-C18:1)  (cytosol)

50. Diacylglycerol kinase (n-C12:0)
   1,2-Diacyl-sn-glycerol (didodecanoyl, n-C12:0) + ATP -> ADP + H+ + 1,2-didodecanoyl-sn-glycerol 3-phosphate  (cytosol)
   Genes: WP_084634371.1

51. Diacylglycerol kinase (n-C14:0)
   1,2-Diacyl-sn-glycerol (ditetradecanoyl, n-C14:0) + ATP -> ADP + H+ + 1,2-ditetradecanoyl-sn-glycerol 3-phosphate  (cytosol)
   Genes: WP_084634371.1

52. Diacylglycerol kinase (n-C16:0), EC 2.7.1.107
   1,2-Diacyl-sn-glycerol (dihexadecanoyl, n-C16:0) + ATP -> ADP + H+ + 1,2-dihexadecanoyl-sn-glycerol 3-phosphate  (cytosol)
   Genes: WP_084634371.1

53. Diacylglycerol kinase (n-C18:0)
   1,2-Diacyl-sn-glycerol (dioctadecanoyl, n-C18:0) + ATP -> ADP + H+ + 1,2-dioctadecanoyl-sn-glycerol 3-phosphate  (cytosol)
   Genes: WP_084634371.1

54. Diacylglycerol kinase (n-C18:1)
   1,2-Diacyl-sn-glycerol (dioctadec-11-enoyl, n-C18:1) + ATP -> ADP + H+ + 1,2-dioctadec-11-enoyl-sn-glycerol 3-phosphate  (cytosol)
   Genes: WP_084634371.1

55. Lysophospholipase L2 (2-acylglycerophosphotidate, n-C12:0), EC 3.1.1.5
   2-dodecanoyl-sn-glycerol 3-phosphate + H2O -> Dodecanoate (n-C12:0) + Glycerol 3-phosphate + 2 H+  (cytosol)

56. Glycerol-3-phosphate acyltransferase (C12:0), EC 2.3.1.15
   Dodecanoyl-ACP (n-C12:0ACP) + Glycerol 3-phosphate -> 1-dodecanoyl-sn-glycerol 3-phosphate + Acyl carrier protein  (cytosol)
   Genes: plsX

57. Glycerol-3-phosphate acyltransferase (C14:0), EC 2.3.1.15
   Glycerol 3-phosphate + Myristoyl-ACP (n-C14:0ACP) -> 1-tetradecanoyl-sn-glycerol 3-phosphate + Acyl carrier protein  (cytosol)
   Genes: plsX

58. Glycerol-3-phosphate acyltransferase (C16:0), EC 2.3.1.15
   Glycerol 3-phosphate + Palmitoyl-ACP (n-C16:0ACP) -> 1-hexadecanoyl-sn-glycerol 3-phosphate + Acyl carrier protein  (cytosol)
   Genes: plsX

59. Glycerol-3-phosphate acyltransferase (C16:1), EC 2.3.1.15
   Glycerol 3-phosphate + Cis-hexadec-9-enoyl-[acyl-carrier protein] (n-C16:1) -> 1-hexadec-9-enoyl-sn-glycerol 3-phosphate + Acyl carrier protein  (cytosol)
   Genes: plsX

60. Glycerol-3-phosphate acyltransferase (C18:0), EC 2.3.1.15
   Glycerol 3-phosphate + Octadecanoyl-ACP (n-C18:0ACP) -> 1-octadecanoyl-sn-glycerol 3-phosphate + Acyl carrier protein  (cytosol)
   Genes: plsX

61. Glycerol-3-phosphate acyltransferase (C18:1), EC 2.3.1.15
   Glycerol 3-phosphate + Cis-octadec-11-enoyl-[acyl-carrier protein] (n-C18:1) -> 1-octadec-11-enoyl-sn-glycerol 3-phosphate + Acyl carrier protein  (cytosol)
   Genes: plsX

62. Glycerol-3-phosphate dehydrogenase (NAD), EC 1.1.1.94
   Glycerol 3-phosphate + Nicotinamide adenine dinucleotide <-> Dihydroxyacetone phosphate + H+ + Nicotinamide adenine dinucleotide - reduced  (cytosol)
   Genes: QO060_RS05480 or QO060_RS03390

63. Lysophospholipase L2 (2-acylglycerophosphotidate, n-C14:0), EC 3.1.1.5
   2-tetradecanoyl-sn-glycerol 3-phosphate + H2O -> Glycerol 3-phosphate + 2 H+ + Tetradecanoate (n-C14:0)  (cytosol)

64. Lysophospholipase L2 (2-acylglycerophosphotidate, n-C16:0), EC 3.1.1.5
   2-hexadecanoyl-sn-glycerol 3-phosphate + H2O -> Glycerol 3-phosphate + 2 H+ + Hexadecanoate (n-C16:0)  (cytosol)

65. Lysophospholipase L2 (2-acylglycerophosphotidate, n-C16:1)
   2-hexadec-9-enoyl-sn-glycerol 3-phosphate + H2O -> Glycerol 3-phosphate + 2 H+ + Hexadecenoate (n-C16:1)  (cytosol)

66. Lysophospholipase L2 (2-acylglycerophosphotidate, n-C18:0), EC 3.1.1.5
   2-octadecanoyl-sn-glycerol 3-phosphate + H2O -> Glycerol 3-phosphate + 2 H+ + Octadecanoate (n-C18:0)  (cytosol)

67. Lysophospholipase L2 (2-acylglycerophosphotidate, n-C18:1)
   2-octadec-11-enoyl-sn-glycerol 3-phosphate + H2O -> Glycerol 3-phosphate + 2 H+ + Octadecenoate (n-C18:1)  (cytosol)

68. Lysophospholipase L2 (2-acylglycerophosphoethanolamine, n-C12:0)
   2-Acyl-sn-glycero-3-phosphoethanolamine (n-C12:0) + H2O -> Dodecanoate (n-C12:0) + Sn-Glycero-3-phosphoethanolamine + H+  (cytosol)

69. Glycerophosphodiester phosphodiesterase (Glycerophosphoethanolamine), EC 3.1.4.46
   Sn-Glycero-3-phosphoethanolamine + H2O -> Ethanolamine + Glycerol 3-phosphate + H+  (cytosol)
   Genes: QO060_RS01890

70. Lysophospholipase L2 (2-acylglycerophosphoethanolamine, n-C14:0)
   2-Acyl-sn-glycero-3-phosphoethanolamine (n-C14:0) + H2O -> Sn-Glycero-3-phosphoethanolamine + H+ + Tetradecanoate (n-C14:0)  (cytosol)

71. Lysophospholipase L2 (2-acylglycerophosphoethanolamine, n-C16:0), EC 3.1.1.5
   2-Acyl-sn-glycero-3-phosphoethanolamine (n-C16:0) + H2O -> Sn-Glycero-3-phosphoethanolamine + H+ + Hexadecanoate (n-C16:0)  (cytosol)

72. Lysophospholipase L2 (2-acylglycerophosphoethanolamine, n-C16:1)
   2-Acyl-sn-glycero-3-phosphoethanolamine (n-C16:1) + H2O -> Sn-Glycero-3-phosphoethanolamine + H+ + Hexadecenoate (n-C16:1)  (cytosol)

73. Lysophospholipase L2 (2-acylglycerophosphoethanolamine, n-C18:0), EC 3.1.1.5
   2-Acyl-sn-glycero-3-phosphoethanolamine (n-C18:0) + H2O -> Sn-Glycero-3-phosphoethanolamine + H+ + Octadecanoate (n-C18:0)  (cytosol)

74. Lysophospholipase L2 (2-acylglycerophosphoethanolamine, n-C18:1)
   2-Acyl-sn-glycero-3-phosphoethanolamine (n-C18:1) + H2O -> Sn-Glycero-3-phosphoethanolamine + H+ + Octadecenoate (n-C18:1)  (cytosol)

75. Phosphatidylglycerol phosphate phosphatase (periplasm, n-C14:0), EC 3.1.3.27
   H2O + Phosphatidylglycerophosphate (didodecanoyl, n-C12:0) -> Phosphatidylglycerol (didodecanoyl, n-C12:0) + Phosphate  (periplasm)

76. Cardiolipin synthase (periplasmic, n-C12:0)
   2 Phosphatidylglycerol (didodecanoyl, n-C12:0) <-> Cardiolipin (tetradodecanoyl, n-C12:0) + Glycerol  (periplasm)

77. Cardiolipin hydrolase (periplasm, n-C12:0)
   Cardiolipin (tetradodecanoyl, n-C12:0) + H2O -> H+ + 1,2-didodecanoyl-sn-glycerol 3-phosphate + Phosphatidylglycerol (didodecanoyl, n-C12:0)  (periplasm)

78. Phosphatidate phosphatase (periplasmic, n-C12:0)
   H2O + 1,2-didodecanoyl-sn-glycerol 3-phosphate -> 1,2-Diacyl-sn-glycerol (didodecanoyl, n-C12:0) + Phosphate  (periplasm)

79. Phospholipase A1 (phosphatidate, n-C12:0) (periplasm), EC 3.1.1.32
   H2O + 1,2-didodecanoyl-sn-glycerol 3-phosphate -> 2-dodecanoyl-sn-glycerol 3-phosphate + Dodecanoate (n-C12:0)  (periplasm)

80. Cardiolipin synthase (periplasmic, n-C14:0)
   2 Phosphatidylglycerol (ditetradecanoyl, n-C14:0) <-> Cardiolipin (tetratetradecanoyl, n-C14:0) + Glycerol  (periplasm)

81. Cardiolipin hydrolase (periplasm, n-C14:0)
   Cardiolipin (tetratetradecanoyl, n-C14:0) + H2O -> H+ + 1,2-ditetradecanoyl-sn-glycerol 3-phosphate + Phosphatidylglycerol (ditetradecanoyl, n-C14:0)  (periplasm)

82. Phosphatidate phosphatase (periplasmic, n-C14:0)
   H2O + 1,2-ditetradecanoyl-sn-glycerol 3-phosphate -> 1,2-Diacyl-sn-glycerol (ditetradecanoyl, n-C14:0) + Phosphate  (periplasm)

83. Phospholipase A1 (phosphatidate, n-C14:0) (periplasm), EC 3.1.1.32
   H2O + 1,2-ditetradecanoyl-sn-glycerol 3-phosphate -> 2-tetradecanoyl-sn-glycerol 3-phosphate + Tetradecanoate (n-C14:0)  (periplasm)

84. Cardiolipin synthase (periplasmic, n-C16:0)
   2 Phosphatidylglycerol (dihexadecanoyl, n-C16:0) <-> Cardiolipin (tetrahexadecanoyl, n-C16:0) + Glycerol  (periplasm)

85. Cardiolipin hydrolase (periplasm, n-C16:0)
   Cardiolipin (tetrahexadecanoyl, n-C16:0) + H2O -> H+ + 1,2-dihexadecanoyl-sn-glycerol 3-phosphate + Phosphatidylglycerol (dihexadecanoyl, n-C16:0)  (periplasm)

86. Phosphatidate phosphatase (periplasmic, n-C16:0), EC 3.1.3.4
   H2O + 1,2-dihexadecanoyl-sn-glycerol 3-phosphate -> 1,2-Diacyl-sn-glycerol (dihexadecanoyl, n-C16:0) + Phosphate  (periplasm)

87. Phospholipase A1 (phosphatidate, n-C16:0) (periplasm), EC 3.1.1.32
   H2O + 1,2-dihexadecanoyl-sn-glycerol 3-phosphate -> 2-hexadecanoyl-sn-glycerol 3-phosphate + Hexadecanoate (n-C16:0)  (periplasm)

88. Cardiolipin synthase (periplasmic, n-C18:0)
   2 Phosphatidylglycerol (dioctadecanoyl, n-C18:0) <-> Cardiolipin (tetraoctadecanoyl, n-C18:0) + Glycerol  (periplasm)

89. Cardiolipin hydrolase (periplasm, n-C18:0)
   Cardiolipin (tetraoctadecanoyl, n-C18:0) + H2O -> H+ + 1,2-dioctadecanoyl-sn-glycerol 3-phosphate + Phosphatidylglycerol (dioctadecanoyl, n-C18:0)  (periplasm)

90. Phosphatidate phosphatase (periplasmic, n-C18:0)
   H2O + 1,2-dioctadecanoyl-sn-glycerol 3-phosphate -> 1,2-Diacyl-sn-glycerol (dioctadecanoyl, n-C18:0) + Phosphate  (periplasm)

91. Phospholipase A1 (phosphatidate, n-C18:0) (periplasm), EC 3.1.1.32
   H2O + 1,2-dioctadecanoyl-sn-glycerol 3-phosphate -> 2-octadecanoyl-sn-glycerol 3-phosphate + Octadecanoate (n-C18:0)  (periplasm)

92. Cardiolipin synthase (periplasmic, n-C18:1)
   2 Phosphatidylglycerol (dioctadec-11-enoyl, n-C18:1) <-> Cardiolipin (tetraoctadec-11-enoyl, n-C18:1) + Glycerol  (periplasm)

93. Cardiolipin hydrolase (periplasm, n-C18:1)
   Cardiolipin (tetraoctadec-11-enoyl, n-C18:1) + H2O -> H+ + 1,2-dioctadec-11-enoyl-sn-glycerol 3-phosphate + Phosphatidylglycerol (dioctadec-11-enoyl, n-C18:1)  (periplasm)

94. Phosphatidate phosphatase (periplasmic, n-C18:1)
   H2O + 1,2-dioctadec-11-enoyl-sn-glycerol 3-phosphate -> 1,2-Diacyl-sn-glycerol (dioctadec-11-enoyl, n-C18:1) + Phosphate  (periplasm)

95. Phospholipase A1 (phosphatidate, n-C18:1) (periplasm)
   H2O + 1,2-dioctadec-11-enoyl-sn-glycerol 3-phosphate -> 2-octadec-11-enoyl-sn-glycerol 3-phosphate + Octadecenoate (n-C18:1)  (periplasm)

96. Phosphatidylglycerol phosphate phosphatase (periplasm, n-C14:0)
   H2O + Phosphatidylglycerophosphate (ditetradecanoyl, n-C14:0) -> Phosphatidylglycerol (ditetradecanoyl, n-C14:0) + Phosphate  (periplasm)

97. Phosphatidylglycerol phosphate phosphatase (periplasm, n-C16:0), EC 3.1.3.27
   H2O + Phosphatidylglycerophosphate (dihexadecanoyl, n-C16:0) -> Phosphatidylglycerol (dihexadecanoyl, n-C16:0) + Phosphate  (periplasm)

98. Phosphatidylglycerol phosphate phosphatase (periplasm, n-C18:0), EC 3.1.3.27
   H2O + Phosphatidylglycerophosphate (dioctadecanoyl, n-C18:0) -> Phosphatidylglycerol (dioctadecanoyl, n-C18:0) + Phosphate  (periplasm)

99. Phosphatidylglycerol phosphate phosphatase (periplasm, n-C18:1), EC 3.1.3.27
   H2O + Phosphatidylglycerophosphate (dioctadec-11-enoyl, n-C18:1) -> Phosphatidylglycerol (dioctadec-11-enoyl, n-C18:1) + Phosphate  (periplasm)

100. Phospholipase A1 (phosphatidate, n-C16:1) (periplasm)
   H2O + 1,2-dihexadec-9-enoyl-sn-glycerol 3-phosphate -> 2-hexadec-9-enoyl-sn-glycerol 3-phosphate + Hexadecenoate (n-C16:1)  (periplasm)

101. Phospholipase A1 (phosphatidylethanolamine, n-C12:0) (periplasm)
   H2O + Phosphatidylethanolamine (didodecanoyl, n-C12:0) -> 2-Acyl-sn-glycero-3-phosphoethanolamine (n-C12:0) + Dodecanoate (n-C12:0) + H+  (periplasm)

102. Phospholipase A1 (phosphatidylethanolamine, n-C14:0) (periplasm)
   H2O + Phosphatidylethanolamine (ditetradecanoyl, n-C14:0) -> 2-Acyl-sn-glycero-3-phosphoethanolamine (n-C14:0) + H+ + Tetradecanoate (n-C14:0)  (periplasm)

103. Phospholipase A1 (phosphatidylethanolamine, n-C14:1) (periplasm)
   H2O + Phosphatidylethanolamine (ditetradec-7-enoyl, n-C14:1) -> 2-Acyl-sn-glycero-3-phosphoethanolamine (n-C14:1) + H+ + Tetradecenoate (n-C14:1)  (periplasm)

104. Phospholipase A1 (phosphatidylethanolamine, n-C16:0) (periplasm), EC 3.1.1.32
   H2O + Phosphatidylethanolamine (dihexadecanoyl, n-C16:0) -> 2-Acyl-sn-glycero-3-phosphoethanolamine (n-C16:0) + H+ + Hexadecanoate (n-C16:0)  (periplasm)

105. Phospholipase A1 (phosphatidylethanolamine, n-C16:1) (periplasm)
   H2O + Phosphatidylethanolamine (dihexadec-9enoyl, n-C16:1) -> 2-Acyl-sn-glycero-3-phosphoethanolamine (n-C16:1) + H+ + Hexadecenoate (n-C16:1)  (periplasm)

106. Phospholipase A1 (phosphatidylethanolamine, n-C18:0) (periplasm), EC 3.1.1.32
   H2O + Phosphatidylethanolamine (dioctadecanoyl, n-C18:0) -> 2-Acyl-sn-glycero-3-phosphoethanolamine (n-C18:0) + H+ + Octadecanoate (n-C18:0)  (periplasm)

107. Phospholipase A1 (phosphatidylethanolamine, n-C18:1) (periplasm)
   H2O + Phosphatidylethanolamine (dioctadec-11-enoyl, n-C18:1) -> 2-Acyl-sn-glycero-3-phosphoethanolamine (n-C18:1) + H+ + Octadecenoate (n-C18:1)  (periplasm)

108. Phospholipase A2 (phosphatidylethanolamine, n-C18:1) (periplasm)
   H2O + Phosphatidylethanolamine (dioctadec-11-enoyl, n-C18:1) -> 1-Acyl-sn-glycero-3-phosphoethanolamine (n-C18:1) + H+ + Octadecenoate (n-C18:1)  (periplasm)

109. Lysophospholipase L1 (2-acylglycerophosphoethanolamine, n-C18:1) (periplasm)
   1-Acyl-sn-glycero-3-phosphoethanolamine (n-C18:1) + H2O -> Sn-Glycero-3-phosphoethanolamine + H+ + Octadecenoate (n-C18:1)  (periplasm)

Genes: plsX, WP_072760937.1, QO060_RS04890, plsY, WP_084634371.1, WP_084634335.1, QO060_RS09970, QO060_RS05480, QO060_RS03390, QO060_RS01890, WP_072759456.1